Transport, extracellular in Alkanindiges illinoisensis DSM 15370
Subsystem of EMBL GEMs Alkanindiges illinoisensis DSM 15370, a genome-scale metabolic model of Alkanindiges illinoisensis DSM 15370. It holds 25 reactions and 17 genes.
The model file names no subsystems; reactions are grouped by the subsystem or pathway that their identifiers have in BiGG, VMH, KEGG or MetaCyc, so a group may be only a fragment of its pathway.

- 4-Aminobutanoate [extracellular space] + H+ [extracellular space] ⇌ 4-Aminobutanoate [cytosol] + H+ [cytosol]. 4 aminobutyrate reversible transport in via proton symport, no gene assigned.
- Acetaldehyde [extracellular space] ⇌ Acetaldehyde [cytosol]. Acetaldehyde reversible transport, spontaneous (no gene).
- L-Alanine [extracellular space] + H+ [extracellular space] ⇌ L-Alanine [cytosol] + H+ [cytosol]. L alanine reversible transport via proton symport, encoded by WP_034279233.1.
- Benzoate [extracellular space] ⇌ Benzoate [cytosol]. Benzoate transport (diffusion), spontaneous (no gene).
- Choline [extracellular space] + H+ [extracellular space] ⇌ Choline [cytosol] + H+ [cytosol]. Choline transport via proton symport, encoded by WP_026471331.1.
- CO2 [extracellular space] ⇌ CO2 [cytosol]. CO2 transporter via diffusion, spontaneous (no gene).
- ATP [cytosol] + H2O [cytosol] + Deoxyribose [extracellular space] → ADP [cytosol] + H+ [cytosol] + Phosphate [cytosol] + Deoxyribose [cytosol]. Deoxyribose transport via ABC system, no gene assigned.
- Ethanolamine [extracellular space] ⇌ Ethanolamine [cytosol]. Ethanolamine transport via diffusion  extracellular, no gene assigned.
- Glycolate [extracellular space] + H+ [extracellular space] ⇌ Glycolate [cytosol] + H+ [cytosol]. Glycolate transport via proton symport, reversible, no gene assigned.
- Glycine [extracellular space] + H+ [extracellular space] ⇌ Glycine [cytosol] + H+ [cytosol]. Glycine reversible transport via proton symport, encoded by WP_034279233.1.
- H2O [extracellular space] ⇌ H2O [cytosol]. H2O transport via diffusion, spontaneous (no gene).
- Hydrogen sulfide [extracellular space] ⇌ Hydrogen sulfide [cytosol]. H2St, spontaneous (no gene).
- H+ [extracellular space] + Potassium [extracellular space] → H+ [cytosol] + Potassium [cytosol]. Potassium reversible transport  via proton symport, encoded by WP_084494761.1.
- H+ [extracellular space] + L-Lysine [extracellular space] → H+ [cytosol] + L-Lysine [cytosol]. L lysine reversible transport via proton symport, encoded by WP_034280290.1.
- Nicotinate [extracellular space] → Nicotinate [cytosol]. Nicotinic acid transport, no gene assigned.
- Sodium [cytosol] + H+ [extracellular space] → H+ [cytosol] + Sodium [extracellular space]. Sodium proton antiporter  HNA is 11, encoded by WP_026472406.1 or WP_026472407.1 or WP_026472408.1 or WP_026472409.1 or WP_051526665.1 or WP_084494897.1 or WP_084494898.1.
- 2 Sodium [cytosol] + 3 H+ [extracellular space] → 3 H+ [cytosol] + 2 Sodium [extracellular space]. Sodium proton antiporter (H:NA is 1.5), encoded by WP_026471495.1.
- Ammonium [extracellular space] ⇌ Ammonium [cytosol]. Ammonia reversible transport, encoded by WP_026471350.1 (can also be spontaneous).
- Nitric oxide [extracellular space] ⇌ Nitric oxide [cytosol]. NO transport (diffusion), no gene assigned.
- O2 [extracellular space] ⇌ O2 [cytosol]. O2 transport  diffusion, spontaneous (no gene).
- H+ [extracellular space] + Phosphate [extracellular space] ⇌ H+ [cytosol] + Phosphate [cytosol]. Phosphate reversible transport via symport, encoded by WP_026470853.1 or WP_051526544.1.
- H+ [extracellular space] + L-Proline [extracellular space] ⇌ H+ [cytosol] + L-Proline [cytosol]. L proline reversible transport via proton symport, encoded by WP_051526734.1.
- Sodium [extracellular space] + L-Proline [extracellular space] → Sodium [cytosol] + L-Proline [cytosol]. Na+/Proline-L symporter, encoded by WP_051526734.1.
- Pyridoxine [extracellular space] ⇌ Pyridoxine [cytosol]. Pyridoxine transport via diffusion, no gene assigned.
- Spermidine [cytosol] + H+ [extracellular space] → H+ [cytosol] + Spermidine [extracellular space]. Spermidine transport out via proton antiport, encoded by WP_026471776.1.